TCA cycle, glyoxylate bypass in Phaeobacter gallaeciensis DSM 26640

Genome GCF_000511385.1 (Alphaproteobacteria); 1 of 2 orthologous groups present.

- AceB, Malate synthase (COG2225; EC 2.3.3.9): GAL_RS12220 (WP_024097888.1, 710 aa)
Not found in this genome: AceA (COG2224)
